Peptidoglycan biosynthesis in Janibacter indicus

Class: Cell wall biogenesis. Proteins placed by automatic annotation (unreviewed entries).

Member: D-alanine--D-alanine ligase (EC 6.3.2.4). Genes: ddl (ASJ30_04810, A0A1L3MEU7)
  2 D-alanine + ATP = D-alanyl-D-alanine + ADP + phosphate + H(+) [RHEA:11224]
Member: UDP-N-acetylmuramate dehydrogenase (EC 1.3.1.98). Genes: murB (ASJ30_02680, A0A1L3ME00)
  UDP-N-acetyl-alpha-D-muramate + NADP(+) = UDP-N-acetyl-3-O-(1-carboxyvinyl)-alpha-D-glucosamine + NADPH + H(+) [RHEA:12248]
Member: glutamate racemase (EC 5.1.1.3). Genes: murI (ASJ30_10720, A0A1L3MHY8)
  L-glutamate = D-glutamate [RHEA:12813]
Member: UDP-N-acetylmuramoyl-L-alanine--D-glutamate ligase (EC 6.3.2.9). Genes: murD (ASJ30_05840, A0A1L3MFN4)
  UDP-N-acetyl-alpha-D-muramoyl-L-alanine + D-glutamate + ATP = UDP-N-acetyl-alpha-D-muramoyl-L-alanyl-D-glutamate + ADP + phosphate + H(+) [RHEA:16429]
Member: UDP-N-acetylmuramate--L-alanine ligase (EC 6.3.2.8). Genes: murC (ASJ30_05855, A0A1L3MKY4)
  UDP-N-acetyl-alpha-D-muramate + L-alanine + ATP = UDP-N-acetyl-alpha-D-muramoyl-L-alanine + ADP + phosphate + H(+) [RHEA:23372]
Member: UDP-N-acetylmuramoyl-L-alanyl-D-glutamate--2,6-diaminopimelate ligase (EC 6.3.2.13). Genes: murE (ASJ30_05825, A0A1L3MFG5)
  UDP-N-acetyl-alpha-D-muramoyl-L-alanyl-D-glutamate + meso-2,6-diaminopimelate + ATP = UDP-N-acetyl-alpha-D-muramoyl-L-alanyl-gamma-D-glutamyl-meso-2,6-diaminopimelate + ADP + phosphate + H(+) [RHEA:23676]
Member: UDP-N-acetylmuramoyl-tripeptide--D-alanyl-D-alanine ligase (EC 6.3.2.10). Genes: murF (ASJ30_05830, A0A1L3MFZ7)
  D-alanyl-D-alanine + UDP-N-acetyl-alpha-D-muramoyl-L-alanyl-gamma-D-glutamyl-meso-2,6-diaminopimelate + ATP = UDP-N-acetyl-alpha-D-muramoyl-L-alanyl-gamma-D-glutamyl-meso-2,6-diaminopimeloyl-D-alanyl-D-alanine + ADP + phosphate + H(+) [RHEA:28374]
Member: phospho-N-acetylmuramoyl-pentapeptide-transferase (EC 2.7.8.13). Genes: mraY (ASJ30_05835, A0A1L3MFB1)
  UDP-N-acetyl-alpha-D-muramoyl-L-alanyl-gamma-D-glutamyl-meso-2,6-diaminopimeloyl-D-alanyl-D-alanine + di-trans,octa-cis-undecaprenyl phosphate = di-trans,octa-cis-undecaprenyl diphospho-N-acetyl-alpha-D-muramoyl-L-alanyl-D-glutamyl-meso-2,6-diaminopimeloyl-D-alanyl-D-alanine + UMP [RHEA:28386]
Member: undecaprenyldiphospho-muramoylpentapeptide beta-N-acetylglucosaminyltransferase (EC 2.4.1.227). Genes: murG (ASJ30_05850, A0A1L3MFJ4)
  di-trans,octa-cis-undecaprenyl diphospho-N-acetyl-alpha-D-muramoyl-L-alanyl-D-glutamyl-meso-2,6-diaminopimeloyl-D-alanyl-D-alanine + UDP-N-acetyl-alpha-D-glucosamine = di-trans,octa-cis-undecaprenyl diphospho-[N-acetyl-alpha-D-glucosaminyl-(1->4)]-N-acetyl-alpha-D-muramoyl-L-alanyl-D-glutamyl-meso-2,6-diaminopimeloyl-D-alanyl-D-alanine + UDP + H(+) [RHEA:31227]
Member: lipid II isoglutaminyl synthase (glutamine-hydrolyzing) (EC 6.3.5.13); glutaminase (EC 3.5.1.2). Genes: gatD (ASJ30_11870, A0A1L3MLQ7)
  beta-D-GlcNAc-(1->4)-Mur2Ac(oyl-L-Ala-gamma-D-Glu-L-Lys-D-Ala-D-Ala)-di-trans,octa-cis-undecaprenyl diphosphate + L-glutamine + ATP + H2O = beta-D-GlcNAc-(1->4)-Mur2Ac(oyl-L-Ala-D-isoglutaminyl-L-Lys-D-Ala-D-Ala)-di-trans,octa-cis-undecaprenyl diphosphate + L-glutamate + ADP + phosphate + H(+) [RHEA:57928]
  L-glutamine + H2O = L-glutamate + NH4(+) [RHEA:15889]
Member: lipid II isoglutaminyl synthase (glutamine-hydrolyzing) (EC 6.3.5.13). Genes: murT (ASJ30_11875, A0A1L3MIK5)
  beta-D-GlcNAc-(1->4)-Mur2Ac(oyl-L-Ala-gamma-D-Glu-L-Lys-D-Ala-D-Ala)-di-trans,octa-cis-undecaprenyl diphosphate + L-glutamine + ATP + H2O = beta-D-GlcNAc-(1->4)-Mur2Ac(oyl-L-Ala-D-isoglutaminyl-L-Lys-D-Ala-D-Ala)-di-trans,octa-cis-undecaprenyl diphosphate + L-glutamate + ADP + phosphate + H(+) [RHEA:57928]
  beta-D-GlcNAc-(1->4)-Mur2Ac(oyl-L-Ala-gamma-D-O-P-Glu-L-Lys-D-Ala-D-Ala)-di-trans,octa-cis-undecaprenyl diphosphate + NH4(+) = beta-D-GlcNAc-(1->4)-Mur2Ac(oyl-L-Ala-D-isoglutaminyl-L-Lys-D-Ala-D-Ala)-di-trans,octa-cis-undecaprenyl diphosphate + phosphate + H(+) [RHEA:57932]
  beta-D-GlcNAc-(1->4)-Mur2Ac(oyl-L-Ala-gamma-D-Glu-L-Lys-D-Ala-D-Ala)-di-trans,octa-cis-undecaprenyl diphosphate + ATP = beta-D-GlcNAc-(1->4)-Mur2Ac(oyl-L-Ala-gamma-D-O-P-Glu-L-Lys-D-Ala-D-Ala)-di-trans,octa-cis-undecaprenyl diphosphate + ADP [RHEA:59488]
Other members. Genes: ASJ30_03535 (A0A1L3MEC9), ASJ30_14150 (A0A1L3MJH1), ASJ30_06555 (A0A1L3ML55)
